Organism: Streptococcus oralis subsp. oralis. Proteins placed by automatic annotation (unreviewed entries).

Member: preQ1 synthase (EC 1.7.1.13). Genes: queF (B7712_03160, A0A1X1IIJ1)
  7-aminomethyl-7-carbaguanine + 2 NADP(+) = 7-cyano-7-carbaguanine + 2 NADPH + 3 H(+) [RHEA:13409]
Member: tRNA-guanosine(34) preQ1 transglycosylase (EC 2.4.2.29). Genes: tgt (B7712_00295, A0A1X1GV13)
  7-aminomethyl-7-carbaguanine + guanosine(34) in tRNA = 7-aminomethyl-7-carbaguanosine(34) in tRNA + guanine [RHEA:24104]
Member: S-adenosylmethionine:tRNA ribosyltransferase-isomerase (EC 2.4.99.17). Genes: queA (B7712_02240, A0A1X1IHT7)
  7-aminomethyl-7-carbaguanosine(34) in tRNA + S-adenosyl-L-methionine = epoxyqueuosine(34) in tRNA + adenine + L-methionine + 2 H(+) [RHEA:32155]
Member: epoxyqueuosine reductase (EC 1.17.99.6). Genes: queH (B7712_00605, A0A1X1I7S3)
  epoxyqueuosine(34) in tRNA + AH2 = queuosine(34) in tRNA + A + H2O [RHEA:32159]

Pathway: tRNA-queuosine biosynthesis (trna modification) in Streptococcus oralis subsp. oralis.
